Organism: Rattus norvegicus (translated from human by orthology)

Regulation collected from pathway and interaction resources:
A6JNT8 regulates transcription of [this gene product] [PAZAR; PMID 19505939]

Target: Tprg1l
Identifier: A8WCF8
Protein name: Tumor protein p63-regulated gene 1-like protein